Ethanolamine degradation in Aminipila butyrica

Class: Amine and polyamine degradation. Proteins placed by automatic annotation (unreviewed entries).

Member: ethanolamine ammonia-lyase (EC 4.3.1.7). Genes: eutB (Ami103574_14595, A0A858BZ77), eutC (Ami103574_14590, A0A858C068)
  ethanolamine = acetaldehyde + NH4(+) [RHEA:15313]
